A KEGG organism pathway
Organism: Podospora pseudocomata (Eukaryotes > Fungi > Ascomycetes > Sordariomycetes)
Derived from the reference map by orthology, which does not show that the pathway is active here.

[Reactions]
Dolichyl phosphate D-mannose + [Protein]-L-serine <=> Dolichyl phosphate + G13027 (R07620, EC 2.4.1.109). Catalysed by dolichyl-phosphate-mannose-protein mannosyltransferase: PMT4 (87905573), PMT1 (87906440), PMT2 (87908887).
GDP-D-mannose + G13027 <=> GDP + G10737 (R09300, EC 2.4.1.-). Catalysed by alpha 1,2-mannosyltransferase: KRE2 (87912423).
GDP-D-mannose + G10737 <=> GDP + G10842 (R09301, EC 2.4.1.-). Catalysed by alpha 1,2-mannosyltransferase: KRE2.

The pathway described above: Other types of O-glycan biosynthesis - Podospora pseudocomata
KEGG pathway ppsd00514
Class: Metabolism > Glycan biosynthesis and metabolism
